Chorismate biosynthesis in Allobranchiibius huperziae

Class: Metabolic intermediate biosynthesis. Proteins placed by automatic annotation (unreviewed entries).

Sub-pathway: chorismate from D-erythrose 4-phosphate and phosphoenolpyruvate
Step 1 of 7: 3-deoxy-7-phosphoheptulonate synthase (EC 2.5.1.54). Genes: HNR15_001996 (A0A853DG69)
  D-erythrose 4-phosphate + phosphoenolpyruvate + H2O = 7-phospho-2-dehydro-3-deoxy-D-arabino-heptonate + phosphate [RHEA:14717]
Step 2 of 7: 3-dehydroquinate synthase (EC 4.2.3.4). Genes: aroB (HNR15_001422, A0A853DER1)
  7-phospho-2-dehydro-3-deoxy-D-arabino-heptonate = 3-dehydroquinate + phosphate [RHEA:21968]
Step 3 of 7: 3-dehydroquinate dehydratase (EC 4.2.1.10). Genes: aroQ (HNR15_000002, A0A853DAM2)
  3-dehydroquinate = 3-dehydroshikimate + H2O [RHEA:21096]
Step 5 of 7: shikimate kinase (EC 2.7.1.71). Genes: aroK (HNR15_001421, A0A853DC17)
  shikimate + ATP = 3-phosphoshikimate + ADP + H(+) [RHEA:13121]
Step 6 of 7: 3-phosphoshikimate 1-carboxyvinyltransferase (EC 2.5.1.19). Genes: aroA (HNR15_000865, A0A853D9I5)
  3-phosphoshikimate + phosphoenolpyruvate = 5-O-(1-carboxyvinyl)-3-phosphoshikimate + phosphate [RHEA:21256]
Step 7 of 7: chorismate synthase (EC 4.2.3.5). Genes: aroC (HNR15_001420, A0A853DD03)
  5-O-(1-carboxyvinyl)-3-phosphoshikimate = chorismate + phosphate [RHEA:21020]
